Organism: Homo sapiens
Evidence: text mining, prediction, high-throughput screens or automatic expansion of pathway diagrams; not curated as such by hand

Text-mined or predicted regulation:
1. Transcription factors without a cited paper, each regulates transcription of [this gene product]: SPI1 [PAZAR, DoRothEA confidence D]

Target: AKAP17A
Identifier: Q02040
Protein name: A-kinase anchor protein 17A